Tetrahydrobiopterin biosynthesis in Callaeas wilsoni

Class: Cofactor biosynthesis. Proteins placed by automatic annotation (unreviewed entries).

Other members. Genes: Pts (CALWIL_R08759, A0A7L4L8L6)
